Tetrahydrofolate biosynthesis in Cellulomonas fimi

Class: Cofactor biosynthesis. Proteins placed by automatic annotation (unreviewed entries).

Sub-pathway: 2-amino-4-hydroxy-6-hydroxymethyl-7,8-dihydropteridine diphosphate from 7,8-dihydroneopterin triphosphate
Step 4 of 4: 2-amino-4-hydroxy-6-hydroxymethyldihydropteridine diphosphokinase (EC 2.7.6.3); dihydroneopterin aldolase (EC 4.1.2.25). Genes: folK (HIR71_09015, A0A7Y0LZM4)
  6-hydroxymethyl-7,8-dihydropterin + ATP = (7,8-dihydropterin-6-yl)methyl diphosphate + AMP + H(+) [RHEA:11412]
  7,8-dihydroneopterin = 6-hydroxymethyl-7,8-dihydropterin + glycolaldehyde [RHEA:10540]

Not placed at a step:
Other members. Genes: HIR71_04755 (A0A7Y0LWN9)
